# Flavin Biosynthesis (PW482766)

Organism: Odoribacter laneus YIT 12061
Category: Metabolic
Propagated by homology from PW001971

## Summary
The process of flavin biosynthesis starts with GTP being metabolized by interacting with 3 molecules of water through a GTP cyclohydrolase resulting in a release of formic acid, a pyrophosphate, two hydrog ions and 2,5-diamino-6-(5-phospho-D-ribosylamino)pyrimidin-4(3H)-one or 2,5-Diamino-6-hydroxy-4-(5-phosphoribosylamino)pyrimidine. Either of these compounds interacts with a water molecule and a hydrogen ion through a fused diaminohydroxyphosphoribosylaminopyrimidine deaminase / 5-amino-6-(5-phosphoribosylamino)uracil reductase resulting in an ammonium and 5-amino-6-(5-phospho-D-ribosylamino)uracil. This compound then interacts with a hydrogen ion through a NADPH dependent fused diaminohydroxyphosphoribosylaminopyrimidine deaminase / 5-amino-6-(5-phosphoribosylamino)uracil reductase resulting in the release of a NADP and a 5-amino-6-(5-phospho-D-ribitylamino)uracil. This compound then interacts with a water molecule through a 5-amino-6-(5-phospho-D-ribitylamino)uracil phosphatase resulting in a release of a phosphate, and a 5-amino-6-(D-ribitylamino)uracil. D-ribulose 5-phosphate interacts with a3,4-dihydroxy-2-butanone 4-phosphate synthase resulting in the release of formic acid, a hydrogen ion and 1-deoxy-L-glycero-tetrulose 4-phosphate. A 5-amino-6-(D-ribitylamino)uracil and 1-deoxy-L-glycero-tetrulose 4-phosphate interact through a 6,7-dimethyl-8-ribityllumazine synthase resulting in the release of 2 water molecules, a phosphate, a hydrogen ion and a 6,7-dimethyl-8-(1-D-ribityl)lumazine. The latter compound then interacts with a hydrogen ion through a riboflavin synthase resulting in the release of a riboflavin and a 5-amino-6-(d-ribitylamino)uracil. The riboflavin is then phosphorylated through an ATP dependent riboflavin kinase resulting in the release of a ADP, a hydrogen ion and a FLAVIN MONONUCLEOTIDE. The flavin mononucleotide interad with a hydrogen ion and an ATP through the riboflavin kinase resulting in the release of a pyrophosphate and Flavin Adenine dinucleotide. This compound is then exported into the periplasm through a FMN/FAD exporter.

## Proteins
GTP cyclohydrolase 1; Riboflavin biosynthesis protein ribD; riboflavin synthase; Glutamine synthetase; Dihydrolipoyl dehydrogenase

## Genes in the diagram
HMPREF9449_03086, folE, HMPREF9449_01878, HMPREF9449_02941, HMPREF9449_01877, HMPREF9449_02710

## Compounds and other labels in the diagram
1-Deoxy-L-glycero-tetrulose 4-phosphate; 2,5-Diamino-6-(5'-phosphoribosylamino)-4-pyrimidineone; 2,5-Diamino-6-hydroxy-4-(5-phosphoribosylamino)pyrimidine; 3,4-Dihydroxy-2-butanone-4-P; 4Fe-4S; 5-Amino-6-(5'-phosphoribitylamino)uracil; 5-Amino-6-(5'-phosphoribosylamino)uracil; 5-Amino-6-ribitylamino uracil; 6,7-Dimethyl-8-(1-D-ribityl)lumazine; Adenosine diphosphate; Adenosine triphosphate; Ammonium; D-Ribulose 5-phosphate; FAD; Flavin Mononucleotide; Formic acid; Guanosine triphosphate; Hydrogen Ion; Magnesium; NADP; NADPH; Phosphate; Protein; Pyrophosphate; Riboflavin; Riboflavin reduced; Siroheme; Water

## Reactions among these elements
1. 6,7-Dimethyl-8-(1-D-ribityl)lumazine + Hydrogen Ion => Riboflavin + 5-Amino-6-ribitylamino uracil; enzyme: riboflavin synthase
2. 5-Amino-6-ribitylamino uracil + 3,4-Dihydroxy-2-butanone-4-P => 6,7-Dimethyl-8-(1-D-ribityl)lumazine + 2 Water + Phosphate; enzyme: riboflavin synthase